Organism: Chenopodium quinoa
Source: MapMan bin assignment (PLAZA 5.0)

Genes assigned to this bin (2):
- LOC110705044 (protein TIC 62, chloroplastic-like)
- AUR62011364

MapMan bin: Protein translocation > chloroplast > inner envelope TIC translocation system > redox regulon complex > component Tic62
Identifier: 23.1.3.5.3
Parent bin: Protein translocation > chloroplast > inner envelope TIC translocation system > redox regulon complex
